L-proline biosynthesis in Pontiella desulfatans

Class: Amino-acid biosynthesis. Proteins placed by automatic annotation (unreviewed entries).

Sub-pathway: L-glutamate 5-semialdehyde from L-glutamate
Step 1 of 2: glutamate 5-kinase (EC 2.7.2.11). Genes: proB (PDESU_06197, A0A6C2UBQ7)
  L-glutamate + ATP = L-glutamyl 5-phosphate + ADP [RHEA:14877]
Step 2 of 2: glutamate-5-semialdehyde dehydrogenase (EC 1.2.1.41). Genes: proA (PDESU_06196, A0A6C2UDG6)
  L-glutamate 5-semialdehyde + phosphate + NADP(+) = L-glutamyl 5-phosphate + NADPH + H(+) [RHEA:19541]

Sub-pathway: L-proline from L-glutamate 5-semialdehyde
Step 1 of 1: pyrroline-5-carboxylate reductase (EC 1.5.1.2). Genes: proC (PDESU_05787, A0A6C2UAN9)
  L-proline + NAD(+) = (S)-1-pyrroline-5-carboxylate + NADH + 2 H(+) [RHEA:14105]
  L-proline + NADP(+) = (S)-1-pyrroline-5-carboxylate + NADPH + 2 H(+) [RHEA:14109]
